Quinolate metabolism in Loxia leucoptera

Class: Secondary metabolite metabolism. Proteins placed by automatic annotation (unreviewed entries).

Member: aminocarboxymuconate-semialdehyde decarboxylase (EC 4.1.1.45). Genes: Acmsd (LOXLEU_R03954, A0A7K9G4F2)
  (2Z,4Z)-2-amino-3-carboxymuconate 6-semialdehyde + H(+) = 2-aminomuconate 6-semialdehyde + CO2 [RHEA:16557]
